Type IV secretion system in Candidatus Giovannonibacteria bacterium

Genome GCA_016432405.1 (Other_Bacteria); 2 of 18 orthologous groups present.

- VirB4, Type IV secretion system ATPase VirB4 (COG3451): HYW15_00565 (QQG42706.1, 604 aa)
- VirD4, Type IV secretion/DNA transfer system ATPase VirD4/TraG/TraD (COG3505): HYW15_02460 (QQG42353.1, 804 aa)
Not found in this genome: VirB1 (COG6031), VirB2 (COG3838), VirB3 (COG3702), VirB5 (COG6032), VirB6 (COG3704), VirB7 (COG6033), VirB8 (COG3736), VirB9 (COG3504), VirB10 (COG2948), VirB11 (COG0630), VirD2 (COG3843), VirJ (COG3946), TraF (COG4959), TrbD (COG5268), TrbF (COG3701), TrbL (COG3846)
